Pathway: Mannose type O-glycan biosynthesis - Mycolicibacterium arabiense
KEGG pathway marz00515
Organism: Mycolicibacterium arabiense (Prokaryotes > Bacteria > Actinomycetota > Mycolicibacterium)
Projected from a reference pathway through KEGG orthologs, so not all of it need apply to this organism.
Class: Metabolism > Glycan biosynthesis and metabolism

## Reactions
Dolichyl phosphate D-mannose + [Protein]-L-serine => (Man)1 (Ser/Thr)1. Dolichyl phosphate D-mannose + [Protein]-L-serine <=> Dolichyl phosphate + G13027 (R07620, EC 2.4.1.109). Catalysed by dolichyl-phosphate-mannose-protein mannosyltransferase: MARA_52510.
